Protoporphyrin-IX biosynthesis in Methanospirillum hungatei JF-1

Class: Porphyrin-containing compound metabolism. Proteins placed by automatic annotation (unreviewed entries).

Sub-pathway: coproporphyrinogen-III from 5-aminolevulinate
Step 1 of 4: porphobilinogen synthase (EC 4.2.1.24). Genes: Mhun_2561 (Q2FTL1)
  2 5-aminolevulinate = porphobilinogen + 2 H2O + H(+) [RHEA:24064]
